Upstream protein: STING1
Organism: Homo sapiens
Modification: phosphorylation
Evidence: text mining, prediction, high-throughput screens or automatic expansion of pathway diagrams; not curated as such by hand; the effect may be indirect
Protein name: Stimulator of interferon genes protein

Proteins and sites reported downstream:
- IRF3: Ser396 [Sparser; PMID 31980485]
- STAT1: Tyr701 [REACH; PMID 33767426]
- STING1: Ser366 [REACH; PMID 32180716]
- STK11: Ser428 [REACH; PMID 24119841]
- TBK1: Ser172 [REACH; PMID 23453972, 29018427]